L-proline biosynthesis in Flavivirga eckloniae

Class: Amino-acid biosynthesis. Proteins placed by automatic annotation (unreviewed entries).

Sub-pathway: L-glutamate 5-semialdehyde from L-glutamate
Step 1 of 2: glutamate 5-kinase (EC 2.7.2.11). Genes: proB (C1H87_15555, A0A2K9PSJ4)
  L-glutamate + ATP = L-glutamyl 5-phosphate + ADP [RHEA:14877]
Step 2 of 2: glutamate-5-semialdehyde dehydrogenase (EC 1.2.1.41). Genes: proA (C1H87_15550, A0A2K9PSK0)
  L-glutamate 5-semialdehyde + phosphate + NADP(+) = L-glutamyl 5-phosphate + NADPH + H(+) [RHEA:19541]

Sub-pathway: L-proline from L-glutamate 5-semialdehyde
Step 1 of 1: pyrroline-5-carboxylate reductase (EC 1.5.1.2). Genes: proC (C1H87_15540, A0A2K9PSL9)
  L-proline + NADP(+) = (S)-1-pyrroline-5-carboxylate + NADPH + 2 H(+) [RHEA:14109]
  L-proline + NAD(+) = (S)-1-pyrroline-5-carboxylate + NADH + 2 H(+) [RHEA:14105]

Not placed at a step:
Other members. Genes: rocD (C1H87_21440, A0A2K9PWC4)
